A KEGG organism pathway
Organism: Mycoplasmopsis columbinasalis (Prokaryotes > Bacteria > Mycoplasmatota > Mycoplasmopsis)
Genes are placed on KEGG's reference pathway by orthology. The organism may not use every step.

Genes
* ptsH (NCTC10184_00154): phosphocarrier protein HPr [K02784]

The pathway described above: Phosphotransferase system (PTS) - Mycoplasmopsis columbinasalis
KEGG pathway mcob02060
Class: Environmental Information Processing > Membrane transport
